A KEGG organism pathway
Organism: Microbacterium oryzae (Prokaryotes > Bacteria > Actinomycetota > Microbacterium)
Genes are placed on KEGG's reference pathway by orthology. The organism may not use every step.

## Interactions and regulation (reference wiring, genes placed by orthology)
  Orthophosphate is linked to D7D94_13400 [senX3] (relation type not given).
  D7D94_13400 [senX3] activates D7D94_13405 [regX3] by phosphorylation.
  D7D94_13405 [regX3] induces expression of D7D94_00060 [pstS]/D7D94_14160 [pstS] and D7D94_13400 [senX3].
  D7D94_10395 [desK]/D7D94_13750 [desK] activates D7D94_10390 [desR]/D7D94_13755 [desR] by phosphorylation.
  D7D94_00500 [mtrB] activates D7D94_00495 [mtrA] by phosphorylation.
  D7D94_00495 [mtrA] induces expression of dnaA.

## Genes
  D7D94_13400: two-component sensor histidine kinase [K07768; EC 2.7.13.3]
  D7D94_13405: DNA-binding response regulator [K07776]
  D7D94_00060: phosphate ABC transporter substrate-binding protein PstS [K02040]
  D7D94_14160: phosphate ABC transporter substrate-binding protein PstS [K02040]
  D7D94_01710: flagellin [K02406]
  D7D94_01705: sigma-70 family RNA polymerase sigma factor [K02405]
  D7D94_01865: flagellar biosynthesis protein FliA [K02405]
  D7D94_01795: motility protein
  D7D94_02530: response regulator [K07667]
  D7D94_07195: tripartite tricarboxylate transporter permease [K07793]
  D7D94_09710: hypothetical protein [K07793]
  D7D94_07200: tripartite tricarboxylate transporter TctB family protein [K07794]
  D7D94_07205: tripartite tricarboxylate transporter substrate binding protein [K07795]
  D7D94_09720: tripartite tricarboxylate transporter substrate binding protein [K07795]
  D7D94_05045: heme
  D7D94_01885: PDZ domain-containing protein [K08372; EC 3.4.21.-]
  D7D94_00500: sensor histidine kinase [K07654; EC 2.7.13.3]
  D7D94_00495: DNA-binding response regulator [K07670]
  dnaA (D7D94_10555): chromosomal replication initiator protein DnaA [K02313]
  D7D94_07125: metal ABC transporter substrate-binding protein [K11601]
  D7D94_07120: metal ABC transporter ATP-binding protein [K11603; EC 7.2.2.5]
  D7D94_07115: metal ABC transporter permease [K11602]
  D7D94_09445: D-alanyl-D-alanine carboxypeptidase family protein [K07260; EC 3.4.17.14]
  csrA (D7D94_01700): carbon storage regulator [K03563]
  D7D94_10395: sensor histidine kinase [K07778; EC 2.7.13.3]
  D7D94_13750: sensor histidine kinase [K07778; EC 2.7.13.3]
  D7D94_10390: DNA-binding response regulator [K07693]
  D7D94_13755: DNA-binding response regulator [K07693]
  D7D94_04760: hypothetical protein [K02651]
  D7D94_04775: CpaF family protein [K02283; EC 7.4.2.8]
  D7D94_14035: TadA family conjugal transfer-associated ATPase [K02283; EC 7.4.2.8]
  D7D94_04770: type II secretion protein F [K12510]
  D7D94_14040: pilus assembly protein TadB [K12510]
  D7D94_04765: type II secretion system F family protein [K12511]
  D7D94_05180: P-II family nitrogen regulator [K04751]
  D7D94_02030: glutamine synthetase [K01915; EC 6.3.1.2]
  glnA (D7D94_02045): type I glutamate--ammonia ligase [K01915; EC 6.3.1.2]
  D7D94_08185: thiolase family protein [K00626; EC 2.3.1.9]
  D7D94_11795: acetyl-CoA C-acetyltransferase [K00626; EC 2.3.1.9]
  D7D94_11685: cytochrome ubiquinol oxidase subunit I [K00425; EC 7.1.1.7]
  cydB (D7D94_11680): cytochrome d ubiquinol oxidase subunit II [K00426; EC 7.1.1.7]
  D7D94_07320: cellobiohydrolase [K01179; EC 3.2.1.4]

This pathway is Two-component system - Microbacterium oryzae.
KEGG pathway moj02020
Class: Environmental Information Processing > Signal transduction

Two-component signal transduction systems enable bacteria to sense, respond, and adapt to changes in their environment or in their intracellular state. Each two-component system consists of a sensor protein-histidine kinase (HK) and a response regulator (RR). In the prototypical two-component pathway, the sensor HK phosphorylates its own conserved His residue in response to a signal(s) in the environment. Subsequently, the phosphoryl group of HK is transferred onto a specific Asp residue on the RR. The activated RR can then effect changes in cellular physiology, often by regulating gene expression. Two-component pathways thus often enable cells to sense and respond to stimuli by inducing changes in transcription.
